One subsystem of Roseitalea-porphyridii (paromita98/RECONSTRUCTION-OF-GENOME-SCALE-METABOLIC-MODEL), a genome-scale metabolic model of Roseitalea porphyridii: 15 reactions and 3 genes.

1. 5-Methyltetrahydrofolate:L-homocysteine S-methyltransferase, EC 2.1.1.13
   Homocysteine + 5-Methyltetrahydrofolate -> L-Methionine + Tetrahydrofolate  (cytosol)

2. 5,6,7,8-Tetrahydrofolate:NAD+ oxidoreductase, EC 1.5.1.3, 1.5.1.4
   NAD + Tetrahydrofolate <-> H+ + NADH + Dihydrofolate  (cytosol)

3. 5,6,7,8-Tetrahydrofolate:NADP+ oxidoreductase, EC 1.5.1.3, 1.5.1.4
   NADP + Tetrahydrofolate <-> H+ + NADPH + Dihydrofolate  (cytosol)

4. Dihydrofolate:NAD+ oxidoreductase, EC 1.5.1.3, 1.5.1.4
   NAD + Dihydrofolate <-> H+ + NADH + Folate  (cytosol)

5. Dihydrofolate:NADP+ oxidoreductase, EC 1.5.1.3, 1.5.1.4
   H+ + NADPH + Folate -> NADP + Dihydrofolate  (cytosol)

6. 5,6,7,8-tetrahydrofolate:NADP+ oxidoreductase, EC 1.5.1.3, 1.5.1.4
   2 H+ + 2 NADPH + Folate -> 2 NADP + Tetrahydrofolate  (cytosol)

7. 5,10-Methylenetetrahydrofolate:glycine hydroxymethyltransferase, EC 2.1.2.1
   H2O + Glycine + 5-10-Methylenetetrahydrofolate <-> L-Serine + Tetrahydrofolate  (cytosol)
   Genes: NZ_CP036532_1_1422956_1424215

8. 5,10-methylenetetrahydromethanopterin:glycine hydroxymethyltransferase, EC 2.1.2.1
   L-Serine + H4MPT -> H2O + Glycine + 5,10-Methylenetetrahydromethanopterin  (cytosol)
   Genes: NZ_CP036532_1_1422956_1424215 Closed in the default model.

9. TMDSf, EC 2.1.1.45
   5-10-Methylenetetrahydrofolate + dUMP + FMNH2 <-> H+ + FMN + Tetrahydrofolate + dTMP  (cytosol)
   Genes: NZ_CP036532_1_2693734_2692943

10. 5,6,7,8-Tetrahydrofolate:NAD+ oxidoreductase, EC 1.5.1.3, 1.5.1.4
   2 H+ + 2 NADH + Folate -> 2 NAD + Tetrahydrofolate  (cytosol)

11. 5,10-methylenetetrahydrofolate:NADP+ oxidoreductase, EC 1.5.1.5
   NADP + 5-10-Methylenetetrahydrofolate <-> NADPH + 5-10-Methenyltetrahydrofolate  (cytosol)
   Genes: NZ_CP036532_1_564669_565547

12. 5,10-Methenyltetrahydrofolate 5-hydrolase(decyclizing), EC 3.5.4.9
   H2O + 5-10-Methenyltetrahydrofolate <-> H+ + 10-Formyltetrahydrofolate  (cytosol)
   Genes: NZ_CP036532_1_564669_565547

13. 5,10-Methylenetetrahydrofolate:dUMP C-methyltransferase, EC 2.1.1.45
   5-10-Methylenetetrahydrofolate + dUMP -> Dihydrofolate + dTMP  (cytosol)
   Genes: NZ_CP036532_1_2693734_2692943

14. 5-Formyltetrahydrofolate cyclo-ligase (ADP-forming), EC 6.3.3.2
   ATP + 5-Formyltetrahydrofolate -> Phosphate + ADP + 5-10-Methenyltetrahydrofolate  (cytosol)

15. 5-methyltetrahydropteroyltri-L-glutamate:L-selenohomocysteine Se-methyltransferase, EC 2.1.1.13
   5-Methyltetrahydropteroyltri-L-glutamate + Selenohomocysteine <-> Tetrahydropteroyltri-L-glutamate + Selenomethionine  (cytosol)

Subsystem: N10-formyl-tetrahydrofolate biosynthesis